Pathway: Ribosome - Pantoea ananatis PA13
KEGG pathway paq03010
Organism: Pantoea ananatis PA13 (Prokaryotes > Bacteria > Enterobacteria > Pantoea)
Projected from a reference pathway through KEGG orthologs, so not all of it need apply to this organism.
Class: Genetic Information Processing > Translation

Genes:
* PAGR_g2794: 30S ribosomal protein S1 [K02945]
* PAGR_g3406: 30S ribosomal protein S2 [K02967]
* PAGR_g0417: 30S ribosomal protein S3 [K02982]
* PAGR_g0435: 30S ribosomal protein S4 [K02986]
* PAGR_g0428: 30S ribosomal protein S5 [K02988]
* PAGR_g0509: 30S ribosomal protein S6 [K02990]
* PAGR_g0404: 30S ribosomal protein S7 [K02992]
* PAGR_g0425: 30S ribosomal protein S8 [K02994]
* PAGR_g3763: 30S ribosomal protein S9 [K02996]
* PAGR_g0410: 30S ribosomal protein S10 [K02946]
* PAGR_g0434: 30S ribosomal protein S11 [K02948]
* PAGR_g0403: 30S ribosomal protein S12 [K02950]
* PAGR_g0433: 30S ribosomal protein S13 [K02952]
* PAGR_g0424: 30S ribosomal protein S14 [K02954]
* PAGR_g3718: 30S ribosomal protein S15 [K02956]
* PAGR_g1012: 30S ribosomal protein S16 [K02959]
* PAGR_g0420: 30S ribosomal protein S17 [K02961]
* PAGR_g0511: 30S ribosomal protein S18 [K02963]
* PAGR_g0415: 30S ribosomal protein S19 [K02965]
* PAGR_g3531: 30S ribosomal protein S20 [K02968]
* PAGR_g0690: 30S ribosomal protein S21 [K02970]
* PAGR_g4065: 50S ribosomal protein L1 [K02863]
* PAGR_g0414: 50S ribosomal protein L2 [K02886]
* PAGR_g0411: 50S ribosomal protein L3 [K02906]
* PAGR_g0412: 50S ribosomal protein L4 [K02926]
* PAGR_g0423: 50S ribosomal protein L5 [K02931]
* PAGR_g0426: 50S ribosomal protein L6 [K02933]
* PAGR_g4063: 50S ribosomal protein L7/L12 [K02935]
* PAGR_g0512: 50S ribosomal protein L9 [K02939]
* PAGR_g4064: 50S ribosomal protein L10 [K02864]
* PAGR_g4066: 50S ribosomal protein L11 [K02867]
* PAGR_g3764: 50S ribosomal protein L13 [K02871]
* PAGR_g0421: 50S ribosomal protein L14 [K02874]
* PAGR_g0430: 50S ribosomal protein L15 [K02876]
* PAGR_g0418: 50S ribosomal protein L16 [K02878]
* PAGR_g0437: 50S ribosomal protein L17 [K02879]
* PAGR_g0427: 50S ribosomal protein L18 [K02881]
* PAGR_g1015: 50S ribosomal protein L19 [K02884]
* PAGR_g2410: 50S ribosomal protein L20 [K02887]
* PAGR_g3736: 50S ribosomal protein L21 [K02888]
* PAGR_g0416: 50S ribosomal protein L22 [K02890]
* PAGR_g0413: 50S ribosomal protein L23 [K02892]
* PAGR_g0422: 50S ribosomal protein L24 [K02895]
* PAGR_g1451: 50S ribosomal protein L25 [K02897]
* PAGR_g3735: 50S ribosomal protein L27 [K02899]
* PAGR_g0129: 50S ribosomal protein L28 [K02902]
* PAGR_g0419: 50S ribosomal protein L29 [K02904]
* PAGR_g0429: 50S ribosomal protein L30 [K02907]
* PAGR_g0182: 50S ribosomal subunit L31 [K02909]
* PAGR_g3186: 50S ribosomal protein L31 [K02909]
* PAGR_g2667: 50S ribosomal protein L32 [K02911]
* PAGR_g0130: 50S ribosomal protein L33 [K02913]
* PAGR_g4186: 50S ribosomal protein L34 [K02914]
* PAGR_g2411: 50S ribosomal protein L35 [K02916]
* PAGR_g0432: 50S ribosomal protein L36 [K02919]
* PAGR_g3187: 50S ribosomal protein L36 [K02919]
* PAGR_gr01: 16S ribosomal RNA [K01977]
* PAGR_gr04: 16S ribosomal RNA [K01977]
* PAGR_gr07: 16S ribosomal RNA [K01977]
* PAGR_gr11: 16S ribosomal RNA [K01977]
* PAGR_gr16: 16S ribosomal RNA [K01977]
* PAGR_gr19: 16S ribosomal RNA [K01977]
* PAGR_gr22: 16S ribosomal RNA [K01977]
* PAGR_gr02: 23S ribosomal RNA [K01980]
* PAGR_gr05: 23S ribosomal RNA [K01980]
* PAGR_gr08: 23S ribosomal RNA [K01980]
* PAGR_gr12: 23S ribosomal RNA [K01980]
* PAGR_gr15: 23S ribosomal RNA [K01980]
* PAGR_gr18: 23S ribosomal RNA [K01980]
* PAGR_gr21: 23S ribosomal RNA [K01980]
* PAGR_gr03: 5S ribosomal RNA [K01985]
* PAGR_gr06: 5S ribosomal RNA [K01985]
* PAGR_gr09: 5S ribosomal RNA [K01985]
* PAGR_gr10: 5S ribosomal RNA [K01985]
* PAGR_gr13: 5S ribosomal RNA [K01985]
* PAGR_gr14: 5S ribosomal RNA [K01985]
* PAGR_gr17: 5S ribosomal RNA [K01985]
* PAGR_gr20: 5S ribosomal RNA [K01985]
